Organism: Vibrio thalassae. Proteins placed by automatic annotation (unreviewed entries).

Sub-pathway: D-glyceraldehyde 3-phosphate and acetaldehyde from 2-deoxy-alpha-D-ribose 1-phosphate
Step 2 of 2: deoxyribose-phosphate aldolase (EC 4.1.2.4). Genes: deoC (VTH8203_00049, A0A240E929)
  2-deoxy-D-ribose 5-phosphate = D-glyceraldehyde 3-phosphate + acetaldehyde [RHEA:12821]

Pathway: 2-deoxy-D-ribose 1-phosphate degradation (carbohydrate degradation) in Vibrio thalassae.
